GMP biosynthesis in Niallia alba

Class: Purine metabolism. Proteins placed by automatic annotation (unreviewed entries).

Sub-pathway: GMP from XMP (L-Gln route)
Step 1 of 1: GMP synthase (glutamine-hydrolyzing) (EC 6.3.5.2). Genes: guaA (HHU08_02950, A0A7Y0K5D6)
  XMP + L-glutamine + ATP + H2O = GMP + L-glutamate + AMP + diphosphate + 2 H(+) [RHEA:11680]
